L-arginine degradation via ADI pathway in Streptomyces uncialis

Class: Amino-acid degradation. Proteins placed by automatic annotation (unreviewed entries).

Sub-pathway: carbamoyl phosphate from L-arginine
Step 1 of 2: arginine deiminase (EC 3.5.3.6). Genes: arcA (AB852_17760, A0A1Q4V6C6)
  L-arginine + H2O = L-citrulline + NH4(+) [RHEA:19597]
